Tricarboxylic acid cycle in Clostridium intestinale URNW

Class: Carbohydrate metabolism. Proteins placed by automatic annotation (unreviewed entries).

Sub-pathway: isocitrate from oxaloacetate
Step 1 of 2: citrate synthase (unknown stereospecificity) (EC 2.3.3.16); citrate (Si)-synthase (EC 2.3.3.1). Genes: CINTURNW_1451 (U2PXL3)
  oxaloacetate + acetyl-CoA + H2O = citrate + CoA + H(+) [RHEA:16845]

Not placed at a step:
Other members. Genes: CINTURNW_4548 (U2NHJ8)
